A KEGG organism pathway
Organism: Candidatus Beckwithbacteria bacterium GW2011_GWC1_49_16 (Prokaryotes > Bacteria > Bacteria incertae sedis > Bacteria candidate phyla)
Derived from the reference map by orthology, which does not show that the pathway is active here.

Genes:
* UY43_C0001G0635: aspartate racemase, aspartate racemase [K01779; EC 5.1.1.13]

This pathway is Nonribosomal peptide structures - Candidatus Beckwithbacteria bacterium GW2011_GWC1_49_16.
KEGG pathway mib01054
Class: Metabolism > Metabolism of terpenoids and polyketides
